Porphyrin metabolism - Peptostreptococcaceae bacterium oral taxon 929
KEGG pathway pbq00860
Organism: Peptostreptococcaceae bacterium oral taxon 929 (Prokaryotes > Bacteria > Clostridia > unclassified Peptostreptococcaceae)
Projected from a reference pathway through KEGG orthologs, so not all of it need apply to this organism.
Only part of this genome's gene assignments is listed here.
Class: Metabolism > Metabolism of cofactors and vitamins

Porphyrins are a group of chemical compounds with the backbone ring structure consisting of four linked pyrrole units. Metal complexes of porphyrins, as well as those of corrinoids with the one-carbon shorter ring structure, play important biological roles. They include iron-containing heme, magnesium-containing chlorophyll, nickel-containing coenzyme F430 and cobalt-containing cobamide (such as vitamin B12 coenzyme) as shown in this map.

Cobalamin biosynthesis, anaerobic, uroporphyrinogen III => sirohydrochlorin => cobyrinate a,c-diamide (module M00924, partly present):
Step 1: Uroporphyrinogen III => Precorrin 2. 2 S-Adenosyl-L-methionine + Uroporphyrinogen III <=> 2 S-Adenosyl-L-homocysteine + Precorrin 2 (R03194, EC 2.1.1.107). Catalysed by uroporphyrinogen III methyltransferase / synthase: cobA (C3V37_03720).
Step 2: Precorrin 2 => Sirohydrochlorin. Precorrin 2 + NAD+ <=> Sirohydrochlorin + NADH + H+ (R03947, EC 1.3.1.76). Catalysed by precorrin-2 dehydrogenase: C3V37_03730.
Step 3: Sirohydrochlorin => Cobalt-sirohydrochlorin. Sirohydrochlorin + Cobalt ion <=> Cobalt-sirohydrochlorin + 2 H+ (R05807, EC 4.99.1.3). Catalysed by sirohydrochlorin cobaltochelatase: C3V37_02325.
Step 4: Cobalt-sirohydrochlorin => Cobalt-factor III. Reaction R05808.
Step 5: Cobalt-factor III => Cobalt-precorrin 4. S-Adenosyl-L-methionine + Cobalt-factor III + Reduced acceptor <=> S-Adenosyl-L-homocysteine + Cobalt-precorrin 4 + Acceptor (R11580, EC 2.1.1.272). Catalysed by precorrin-3B C17-methyltransferase / cobalt-factor III methyltransferase: cobJ (C3V37_02280).
Step 6: Cobalt-precorrin 4 => Cobalt-precorrin 5A. Cobalt-precorrin 4 + S-Adenosyl-L-methionine <=> Cobalt-precorrin 5A + S-Adenosyl-L-homocysteine (R05810, EC 2.1.1.271). Catalysed by precorrin-4/cobalt-precorrin-4 C11-methyltransferase: cobM (C3V37_02290).
Step 7: Cobalt-precorrin 5A => Cobalt-precorrin 5B. Cobalt-precorrin 5A + H2O <=> Cobalt-precorrin 5B + Acetaldehyde (R07772, EC 3.7.1.12). Catalysed by cobalt-precorrin 5A hydrolase: C3V37_02285.
Step 8: Cobalt-precorrin 5B => Cobalt-precorrin 6. Cobalt-precorrin 5B + S-Adenosyl-L-methionine <=> Cobalt-precorrin 6 + S-Adenosyl-L-homocysteine (R07773, EC 2.1.1.195). Catalysed by cobalt-precorrin-5B (C1)-methyltransferase: cbiD (C3V37_02305).
Step 9: Cobalt-precorrin 6 => Cobalt-dihydro-precorrin 6. Cobalt-precorrin 6 + NADH + H+ <=> Cobalt-dihydro-precorrin 6 + NAD+ (R05812, EC 1.3.1.106). Catalysed by precorrin-6A/cobalt-precorrin-6A reductase: cobK (C3V37_02275).
Step 10: Cobalt-dihydro-precorrin 6 => Cobalt-precorrin 7. Cobalt-dihydro-precorrin 6 + S-Adenosyl-L-methionine <=> Cobalt-precorrin 7 + S-Adenosyl-L-homocysteine + CO2 (R07774, EC 2.1.1.196). Catalysed by cobalt-precorrin-6B (C15)-methyltransferase: C3V37_02295.
Step 11: Cobalt-precorrin 7 => Cobalt-precorrin 8. Cobalt-precorrin 7 + S-Adenosyl-L-methionine <=> Cobalt-precorrin 8 + S-Adenosyl-L-homocysteine (R07775, EC 2.1.1.289). Catalysed by cobalt-precorrin-7 (C5)-methyltransferase: cbiE (C3V37_02300).
Step 12: Cobalt-precorrin 8 <=> Cobyrinate (R05814, EC 5.4.99.60). Catalysed by precorrin-8X/cobalt-precorrin-8 methylmutase: cbiC (C3V37_02310).
Step 13: Cobyrinate => Cob(II)yrinate a,c diamide. Cobyrinate + 2 L-Glutamine + 2 ATP + 2 H2O <=> Cob(II)yrinate a,c diamide + 2 L-Glutamate + 2 ADP + 2 Orthophosphate (R05815, EC 6.3.5.11). Catalysed by cobyrinic acid a,c-diamide synthase: C3V37_02315.

Cobalamin biosynthesis, cobyrinate a,c-diamide => cobalamin (module M00122, partly present):
Step 1: Cob(II)yrinate a,c diamide => Adenosyl cobyrinate a,c diamide. Reaction R12184.
Step 2: Adenosyl cobyrinate a,c diamide => Adenosyl cobyrinate hexaamide. Adenosyl cobyrinate a,c diamide + 4 L-Glutamine + 4 ATP + 4 H2O <=> Adenosyl cobyrinate hexaamide + 4 L-Glutamate + 4 Orthophosphate + 4 ADP (R05225, EC 6.3.5.10). Catalysed by adenosylcobyric acid synthase: C3V37_02335.
Step 3: Adenosyl cobyrinate hexaamide => Adenosyl cobinamide. ATP + Adenosyl cobyrinate hexaamide + (R)-1-Aminopropan-2-ol <=> ADP + Orthophosphate + Adenosyl cobinamide (R07302, EC 6.3.1.10). Catalysed by adenosylcobinamide-phosphate synthase: cobD (C3V37_02330).
Step 4: Adenosyl cobinamide => Adenosyl cobinamide phosphate. Adenosyl cobinamide + ATP <=> Adenosyl cobinamide phosphate + ADP (R05221, EC 2.7.1.156). Catalysed by adenosylcobinamide kinase / adenosylcobinamide-phosphate guanylyltransferase: C3V37_02265. Alternatively: Adenosyl cobinamide + GTP <=> Adenosyl cobinamide phosphate + GDP (R06558, EC 2.7.1.156). Catalysed by adenosylcobinamide kinase / adenosylcobinamide-phosphate guanylyltransferase: C3V37_02265.
* Alternative to steps 3-4: Adenosyl cobyrinate hexaamide => Adenosyl cobinamide phosphate. Adenosyl cobyrinate hexaamide + D-1-Aminopropan-2-ol O-phosphate + ATP <=> Adenosyl cobinamide phosphate + ADP + Orthophosphate (R06529, EC 6.3.1.10). Catalysed by adenosylcobinamide-phosphate synthase: cobD.
Step 5: Adenosyl cobinamide phosphate => Adenosine-GDP-cobinamide. Adenosyl cobinamide phosphate + GTP <=> Adenosine-GDP-cobinamide + Diphosphate (R05222, EC 2.7.7.62). Catalysed by adenosylcobinamide kinase / adenosylcobinamide-phosphate guanylyltransferase: C3V37_02265.
Step 6: New starting compound: Dimethylbenzimidazole => N1-(5-Phospho-alpha-D-ribosyl)-5,6-dimethylbenzimidazole. Reaction R04148.
Step 7: N1-(5-Phospho-alpha-D-ribosyl)-5,6-dimethylbenzimidazole => alpha-Ribazole. N1-(5-Phospho-alpha-D-ribosyl)-5,6-dimethylbenzimidazole + H2O <=> alpha-Ribazole + Orthophosphate (R04594, EC 3.1.3.73). Catalysed by alpha-ribazole phosphatase: C3V37_02255.
Step 8: Adenosine-GDP-cobinamide + alpha-Ribazole => Cobamide coenzyme. Cobamide coenzyme + GMP <=> Adenosine-GDP-cobinamide + alpha-Ribazole (R05223, EC 2.7.8.26). Catalysed by adenosylcobinamide-GDP ribazoletransferase: cobS (C3V37_02260).

Cobalamin biosynthesis, aerobic, uroporphyrinogen III => precorrin 2 => cobyrinate a,c-diamide (module M00925, partly present):
Step 1: Uroporphyrinogen III => Precorrin 2. Reaction R03194 (cobA), as in step 1 of module M00924.
Step 2: Precorrin 2 => Precorrin 3A. Reaction R03948.
Step 3: Precorrin 3A => Precorrin 3B. Reaction R05217.
Step 4: Precorrin 3B => Precorrin 4. S-Adenosyl-L-methionine + Precorrin 3B <=> S-Adenosyl-L-homocysteine + Precorrin 4 (R05180, EC 2.1.1.131). Catalysed by precorrin-3B C17-methyltransferase / cobalt-factor III methyltransferase: cobJ.
Step 5: Precorrin 4 => Precorrin 5. S-Adenosyl-L-methionine + Precorrin 4 <=> S-Adenosyl-L-homocysteine + Precorrin 5 (R05181, EC 2.1.1.133). Catalysed by precorrin-4/cobalt-precorrin-4 C11-methyltransferase: cobM.
Step 6: Precorrin 5 => Precorrin 6X. Reaction R05219.
Step 7: Precorrin 6X => Precorrin 6Y. Precorrin 6Y + NADP+ <=> Precorrin 6X + NADPH + H+ (R05150, EC 1.3.1.54). Catalysed by precorrin-6A/cobalt-precorrin-6A reductase: cobK.
Step 8: Precorrin 6Y => Precorrin 8X. Reaction R05149.
Step 9: Precorrin 8X <=> Hydrogenobyrinate (R05177, EC 5.4.99.61). Catalysed by precorrin-8X/cobalt-precorrin-8 methylmutase: cbiC.
Step 10: Hydrogenobyrinate => Hydrogenobyrinate a,c diamide. Hydrogenobyrinate + 2 L-Glutamine + 2 ATP + 2 H2O <=> Hydrogenobyrinate a,c diamide + 2 Orthophosphate + 2 L-Glutamate + 2 ADP (R05224, EC 6.3.5.9). Catalysed by cobyrinic acid a,c-diamide synthase: C3V37_02315.
Step 11: Hydrogenobyrinate a,c diamide => Cob(II)yrinate a,c diamide. Reaction R05227.

Siroheme biosynthesis, glutamyl-tRNA => siroheme (module M00846, partly present):
Step 1: L-Glutamyl-tRNA(Glu) => (S)-4-Amino-5-oxopentanoate. Reaction R04109.
Step 2: (S)-4-Amino-5-oxopentanoate => 5-Aminolevulinate. Reaction R02272.
Step 3: 5-Aminolevulinate => Porphobilinogen. 2 5-Aminolevulinate <=> Porphobilinogen + 2 H2O (R00036, EC 4.2.1.24). Catalysed by porphobilinogen synthase: C3V37_03715.
Step 4: Porphobilinogen => Hydroxymethylbilane. 4 Porphobilinogen + H2O <=> Hydroxymethylbilane + 4 Ammonia (R00084, EC 2.5.1.61). Catalysed by hydroxymethylbilane synthase: C3V37_03725.
Step 5: Hydroxymethylbilane => Uroporphyrinogen III. Hydroxymethylbilane <=> Uroporphyrinogen III + H2O (R03165, EC 4.2.1.75). Catalysed by uroporphyrinogen III methyltransferase / synthase: cobA.
Step 6: Uroporphyrinogen III => Precorrin 2. Reaction R03194 (cobA), as in step 1 of module M00924.
Step 7: Precorrin 2 => Sirohydrochlorin. Reaction R03947 (C3V37_03730), as in step 2 of module M00924.
Step 8: Sirohydrochlorin => Siroheme. Reaction R02864.

Further reactions:
* L-Threonine O-3-phosphate => D-1-Aminopropan-2-ol O-phosphate. L-Threonine O-3-phosphate <=> D-1-Aminopropan-2-ol O-phosphate + CO2 (R06530, EC 4.1.1.81). Catalysed by threonine-phosphate decarboxylase: C3V37_02320.
